Organism: Streptomyces kanamyceticus. Proteins placed by automatic annotation (unreviewed entries).

Member: 3-hydroxyacyl-CoA dehydrogenase (EC 1.1.1.35). Genes: CP970_04590 (A0A5J6GAI6), CP970_10050 (A0A5J6GBL2)
  a (3S)-3-hydroxyacyl-CoA + NAD(+) = a 3-oxoacyl-CoA + NADH + H(+) [RHEA:22432]

Pathway: fatty acid beta-oxidation (lipid metabolism) in Streptomyces kanamyceticus.
